A KEGG organism pathway
Organism: Pectobacterium versatile (Prokaryotes > Bacteria > Enterobacteria > Pectobacterium)
Projected from a reference pathway through KEGG orthologs, so not all of it need apply to this organism.

## Reactions
  Phosphatidylcholine => Linoleate. Phosphatidylcholine + H2O <=> 1-Acyl-sn-glycero-3-phosphocholine + Linoleate (R07064, EC 3.1.1.4). Catalysed by phospholipase A1/A2: pldA (OA04_42290).

This pathway is Linoleic acid metabolism - Pectobacterium versatile.
KEGG pathway pvz00591
Class: Metabolism > Lipid metabolism
